Pathway: Pyruvate metabolism - Comamonas sp. B21-038
KEGG pathway comb00620
Organism: Comamonas sp. B21-038 (Prokaryotes > Bacteria > Betaproteobacteria > Comamonas)
Projected from a reference pathway through KEGG orthologs, so not all of it need apply to this organism.
Only part of this genome's gene assignments is listed here.
Class: Metabolism > Carbohydrate metabolism

[Pyruvate oxidation, pyruvate => acetyl-CoA (module M00307, complete in this genome)]
Step 1: Pyruvate + Thiamin diphosphate => 2-(alpha-Hydroxyethyl)thiamine diphosphate. Pyruvate + Thiamin diphosphate <=> 2-(alpha-Hydroxyethyl)thiamine diphosphate + CO2 (R00014, EC 1.2.4.1). Catalysed by pyruvate dehydrogenase E1 component: aceE (MJ205_08070), mdeB (MJ205_23065).
Step 2: 2-(alpha-Hydroxyethyl)thiamine diphosphate + Enzyme N6-(lipoyl)lysine <=> [Dihydrolipoyllysine-residue acetyltransferase] S-acetyldihydrolipoyllysine + Thiamin diphosphate (R03270, EC 1.2.4.1). Catalysed by pyruvate dehydrogenase E1 component: aceE, mdeB.
Step 3: [Dihydrolipoyllysine-residue acetyltransferase] S-acetyldihydrolipoyllysine <=> Acetyl-CoA + Enzyme N6-(dihydrolipoyl)lysine. Acetyl-CoA + Enzyme N6-(dihydrolipoyl)lysine <=> CoA + [Dihydrolipoyllysine-residue acetyltransferase] S-acetyldihydrolipoyllysine (R02569, EC 2.3.1.12). Catalysed by pyruvate dehydrogenase E2 component (dihydrolipoyllysine-residue acetyltransferase): aceF (MJ205_08075).
Alternative to steps 1-3: Pyruvate => Acetyl-CoA. Pyruvate + CoA + NAD+ <=> Acetyl-CoA + CO2 + NADH + H+ (R00209, EC 1.2.1.104). Catalysed by pyruvate dehydrogenase E1 component: aceE, mdeB; dihydrolipoyl dehydrogenase: lpdA (MJ205_08080), lpdA (MJ205_09105); pyruvate dehydrogenase E2 component (dihydrolipoyllysine-residue acetyltransferase): aceF.
Step 4: Enzyme N6-(dihydrolipoyl)lysine <=> Enzyme N6-(lipoyl)lysine. Enzyme N6-(dihydrolipoyl)lysine + NAD+ <=> Enzyme N6-(lipoyl)lysine + NADH + H+ (R07618, EC 1.8.1.4). Catalysed by dihydrolipoyl dehydrogenase: lpdA.

[Further reactions]
Phosphoenolpyruvate => Oxaloacetate. Orthophosphate + Oxaloacetate <=> H2O + Phosphoenolpyruvate + CO2 (R00345, EC 4.1.1.31). Catalysed by phosphoenolpyruvate carboxylase: ppc (MJ205_04415).
Pyruvate <=> Phosphoenolpyruvate. ATP + Pyruvate + H2O <=> AMP + Phosphoenolpyruvate + Orthophosphate (R00199, EC 2.7.9.2). Catalysed by pyruvate, water dikinase: ppsA (MJ205_06035).
Phosphoenolpyruvate => Pyruvate. ATP + Pyruvate <=> ADP + Phosphoenolpyruvate (R00200, EC 2.7.1.40). Catalysed by pyruvate kinase: pyk (MJ205_18380).
Acetate <=> Acetyl adenylate. ATP + Acetate <=> Diphosphate + Acetyl adenylate (R00316, EC 6.2.1.1). Catalysed by acetyl-CoA synthetase: acs (MJ205_14035).
Acetyl adenylate <=> Acetyl-CoA. Acetyl adenylate + CoA <=> AMP + Acetyl-CoA (R00236, EC 6.2.1.1). Catalysed by acetyl-CoA synthetase: acs.
Acetyl-CoA => Acetoacetyl-CoA. 2 Acetyl-CoA <=> CoA + Acetoacetyl-CoA (R00238, EC 2.3.1.9). Catalysed by acetyl-CoA C-acetyltransferase: MJ205_20355.
Acetyl-CoA => Malonyl-CoA. ATP + Acetyl-CoA + HCO3- <=> ADP + Orthophosphate + Malonyl-CoA (R00742, EC 6.4.1.2). Catalysed by acetyl-CoA carboxylase, biotin carboxylase subunit: accC (MJ205_00500); acetyl-CoA carboxylase carboxyl transferase subunit beta: accD (MJ205_14915); acetyl-CoA carboxylase biotin carboxyl carrier protein: accB (MJ205_00495).
Pyruvate <=> (R)-Lactate. (R)-Lactate + Quinone <=> Pyruvate + Hydroquinone (R11591, EC 1.1.5.12). Catalysed by D-lactate dehydrogenase (quinone): dld (MJ205_19405).
(R)-Lactate <=> Pyruvate. (R)-Lactate + NAD+ <=> Pyruvate + NADH + H+ (R00704, EC 1.1.1.28). Catalysed by D-lactate dehydrogenase (quinone): dld.
Phosphoenolpyruvate => Pyruvate. Nucleoside triphosphate + Pyruvate <=> NDP + Phosphoenolpyruvate (R02320, EC 2.7.1.40). Catalysed by pyruvate kinase: pyk.
(S)-Malate <=> Fumarate. (S)-Malate <=> Fumarate + H2O (R01082, EC 4.2.1.2). Catalysed by fumarate hydratase, class I: MJ205_03260; fumarate hydratase, class II: fumC (MJ205_03265).
(S)-Malate <=> Oxaloacetate. (S)-Malate + FAD <=> Oxaloacetate + FADH2 (R01257, EC 1.1.5.4). Catalysed by malate dehydrogenase (quinone): mqo (MJ205_01640).
(S)-Lactate => Pyruvate. (S)-Lactate + 2 Ferricytochrome c <=> Pyruvate + 2 Ferrocytochrome c + 2 H+ (R00196, EC 1.1.2.3). Catalysed by L-lactate dehydrogenase (cytochrome): MJ205_04180.
Ethanol <=> Acetaldehyde. Ethanol + NAD+ <=> Acetaldehyde + NADH + H+ (R00754, EC 1.1.1.1). Catalysed by S-(hydroxymethyl)glutathione dehydrogenase / alcohol dehydrogenase: MJ205_00760; alcohol dehydrogenase, propanol-preferring: MJ205_04845, MJ205_09370.
Methylglyoxal => Pyruvate. Methylglyoxal + NAD+ + H2O <=> Pyruvate + NADH + H+ (R00203, EC 1.2.1.22). Catalysed by lactaldehyde dehydrogenase / glycolaldehyde dehydrogenase: aldA (MJ205_01455).
(S)-Lactaldehyde => (S)-Lactate. (S)-Lactaldehyde + NAD+ + H2O <=> (S)-Lactate + NADH + H+ (R01446, EC 1.2.1.22). Catalysed by lactaldehyde dehydrogenase / glycolaldehyde dehydrogenase: aldA.

[Modules complete in this genome]
Pyruvate oxidation, pyruvate => acetyl-CoA (M00307)
